Squalene and cholesterol synthesis in Corynebacterium provencense DSM 101074
Subsystem of AGORA2 Corynebacterium provencense DSM 101074, a genome-scale metabolic model of Corynebacterium provencense DSM 101074, version 2.01. It holds 5 reactions and 5 genes.

1. Hydroxymethylglutaryl CoA synthase, EC 2.3.3.10
   CoA + H+ + Hydroxymethylglutaryl-CoA <=> Acetoacetyl-CoA + Acetyl-CoA + H2O  (cytosol)
   Genes: BN3906_RS01785
   MetaNetX MNXR100660

2. Mevalonate Kinase (ATP) Cytosol
   ATP + (R)-mevalonate => (R)-5-phosphonatomevalonate(3-) + ADP + H+  (cytosol)
   MetaNetX MNXR3507

3. Phosphomevalonate Kinase, Cytosol
   (R)-5-phosphonatomevalonate(3-) + ATP => (R)-5-Diphosphomevalonate + ADP  (cytosol)
   Genes: BN3906_RS04760
   MetaNetX MNXR69766

4. Diphosphomevalonate Decarboxylase, Cytosol
   (R)-5-Diphosphomevalonate + ATP => ADP + CO2 + Isopentenyl diphosphate + phosphate  (cytosol)
   MetaNetX MNXR68753

5. Isopentenyl-Diphosphate D-Isomerase, EC 5.3.3.2
   Isopentenyl diphosphate <=> Dimethylallyl diphosphate  (cytosol)
   Genes: (BN3906_RS13755 or BN3906_RS14415) or BN3906_RS04765
   Rhea 23287; KEGG R01123; MetaNetX MNXR100796

Genes: BN3906_RS01785, BN3906_RS13755, BN3906_RS14415, BN3906_RS04765, BN3906_RS04760